Lysine biosynthesis in Pandoraea commovens
Subsystem of 2508289.5 (emmamglass/ProbioticsAndWomensHealth), a genome-scale metabolic model of Pandoraea commovens. It holds 13 reactions and 28 genes.
The model file names no subsystems; reactions are grouped by the subsystem or pathway that their identifiers have in BiGG, VMH, KEGG or MetaCyc, so a group may be only a fragment of its pathway.
Identifiers like ssb:SSUBM407_1650 are KEGG genes, often of other species, which seem to stand in for this genome's matching genes.

reaction | equation | compartment | EC | gene rule | PMID
rxn01973_c: N-Succinyl-LL-2,6-diaminoheptanedioate amidohydrolase | N-Succinyl-L-2,6-diaminopimelate + H2O ⇌ Succinate + LL-2,6-Diaminopimelate | cytosol | 3.5.1.18 | ssb:SSUBM407_1650 or mhi:Mhar_1891 or pspu:NA29_17470 | -
rxn27789_c: DAPE | LL-2,6-Diaminopimelate ⇌ meso-2,6-Diaminopimelate | cytosol | 5.1.1.7 | pspu:NA29_05375 | -
rxn02011_c: Udp-N-Acetylmuramoyl-L-Alanyl-D-Glutamate:(L)-Meso-2,6-Diaminoheptanedioate Gamma-Ligase (Adp-Forming) | UDP-N-acetylmuramoyl-L-alanyl-D-glutamate + ATP + meso-2,6-Diaminopimelate → UDP-N-acetylmuramoyl-L-alanyl-D-gamma-glutamyl-meso-2-6-diaminopimelate + ADP + Phosphate + H+ | cytosol | 6.3.2.13 | pox:MB84_01625 | -
rxn13914_c: UDP-N-acetylmuramoyl-L-alanyl-D-glutamyl-meso-2,6-diaminopimeloyl-D-alanyl-D-alanine synthetase | Ala-Ala + UDP-N-acetylmuramoyl-L-alanyl-D-gamma-glutamyl-meso-2-6-diaminopimelate + ATP ⇌ ADP + Phosphate + H+ + UDP-N-acetylmuramoyl-L-alanyl-D-glutamyl-6-carboxy-L-lysyl-D-alanyl- D-alanine | cytosol | 6.3.2.10, 6.3.2.15 | pspu:NA29_01390 or net:Neut_0908 or halk:CUU95_12670 or hmo:HM1_1592 | -
rxn27788_c: DAP-decarboxylase | H+ + meso-2,6-Diaminopimelate → CO2 + L-Lysine | cytosol | 4.1.1.20 | caer:CSV91_01285 or pspu:NA29_02590 | -
rxn00510_c: N6-(L-1,3-Dicarboxypropyl)-L-Lysine:Nad+ Oxidoreductase (L-Lysine-Forming) | Saccharopine + H2O + NAD ⇌ NADH + 2-Oxoglutarate + L-Lysine + H+ | cytosol | 1.5.1.7 | bxe:Bxe_A1992 | -
rxn17384_c: 2-Aminoadipic Aminotransferase | L-2-Aminoadipate + 2-Oxoglutarate ⇌ L-Glutamate + 2-Oxoadipate | cytosol | 2.6.1.39 | pspu:NA29_22790 or dor:Desor_4581 or pspu:NA29_19635 or ctm:Cabther_A1999 or kbs:EPA93_25850 or dor:Desor_4580 or sti:Sthe_2225 or dai:Desaci_2415 or bub:BW23_4263 | -
rxn03087_c: N-Succinyl-L-2,6-Diaminoheptanedioate:2-Oxoglutarate Amino-Transferase | 2-Oxoglutarate + N-Succinyl-L-2,6-diaminopimelate ⇌ L-Glutamate + N-Succinyl-L-2-amino-6-oxopimelate | cytosol | 2.6.1.17 | pox:MB84_15380 or pspu:NA29_23930 | -
rxn03031_c: Succinyl-Coa:2,3,4,5-Tetrahydropyridine-2,6-Dicarboxylate N-Succinyltransferase | H2O + Succinyl-CoA + tetrahydrodipicolinate ⇌ N-Succinyl-L-2-amino-6-oxopimelate + CoA | cytosol | 2.3.1.117 | pspu:NA29_17460 or sper:EW093_11820 | -
rxn24414_c: Ll-Dap Aminotransferase | 2-Oxoglutarate + LL-2,6-Diaminopimelate → H2O + L-Glutamate + H+ + tetrahydrodipicolinate | cytosol | 2.6.1.83 | mhaz:BHR79_06720 | -
rxn03030_c: Acetyl-CoA:L-2,3,4,5-tetrahydrodipicolinate N2-acetyltransferase | tetrahydrodipicolinate + H2O + Acetyl-CoA ⇌ L-2-Acetamido-6-oxopimelate + CoA | cytosol | 2.3.1.89 | panc:E2636_10900 | -
rxn27816_c: (S)-2,3,4,5-tetrahydropyridine-2,6-dicarboxylate:NAD(P)+ oxidoreductase | NAD + tetrahydrodipicolinate ⇌ Dihydrodipicolinate + NADH + H+ | cytosol | 1.3.1.26 | pspu:NA29_00995 | -
rxn27815_c: (S)-2,3,4,5-tetrahydropyridine-2,6-dicarboxylate:NAD(P)+ oxidoreductase | NADP + tetrahydrodipicolinate ⇌ NADPH + H+ + Dihydrodipicolinate | cytosol | 1.3.1.26 | pspu:NA29_00995 | -